# Peptidoglycan biosynthesis - Xanthomonas cannabis DAR41331
KEGG pathway xcd00550
Organism: Xanthomonas cannabis DAR41331
Genes are placed on KEGG's reference pathway by orthology. The organism may not use every step.
Only part of this genome's gene assignments is listed here.
Class: Metabolism > Glycan biosynthesis and metabolism

Reactions
- UDP-N-acetyl-alpha-D-glucosamine => UDP-N-acetyl-3-(1-carboxyvinyl)-D-glucosamine. Phosphoenolpyruvate + UDP-N-acetyl-alpha-D-glucosamine <=> UDP-N-acetyl-3-(1-carboxyvinyl)-D-glucosamine + Orthophosphate (R00660, EC 2.5.1.7). Catalysed by UDP-N-acetylglucosamine 1-carboxyvinyltransferase: murA (RZV17_14175).
- UDP-N-acetylmuramoyl-L-alanyl-gamma-D-glutamyl-L-lysine + D-Alanyl-D-alanine => UDPMurNAc(oyl-L-Ala-D-gamma-Glu-L-Lys-D-Ala-D-Ala). ATP + UDP-N-acetylmuramoyl-L-alanyl-gamma-D-glutamyl-L-lysine + D-Alanyl-D-alanine <=> ADP + Orthophosphate + UDPMurNAc(oyl-L-Ala-D-gamma-Glu-L-Lys-D-Ala-D-Ala) (R04573, EC 6.3.2.10). Catalysed by UDP-N-acetylmuramoyl-tripeptide--D-alanyl-D-alanine ligase: murF (RZV17_04090).
- UDP-N-acetylmuramoyl-L-alanyl-gamma-D-glutamyl-meso-2,6-diaminopimelate + D-Alanyl-D-alanine => UDP-N-acetylmuramoyl-L-alanyl-D-glutamyl-6-carboxy-L-lysyl-D-alanyl-D-alanine. ATP + UDP-N-acetylmuramoyl-L-alanyl-gamma-D-glutamyl-meso-2,6-diaminopimelate + D-Alanyl-D-alanine <=> ADP + Orthophosphate + UDP-N-acetylmuramoyl-L-alanyl-D-glutamyl-6-carboxy-L-lysyl-D-alanyl-D-alanine (R04617, EC 6.3.2.10). Catalysed by UDP-N-acetylmuramoyl-tripeptide--D-alanyl-D-alanine ligase: murF.

Other genes on the map
- mrcB (RZV17_14805): penicillin-binding protein 1B [K05365; EC 2.4.99.28, 3.4.16.4]
- mrdA (RZV17_03410): penicillin-binding protein 2 [K05515; EC 3.4.16.4]
- rodA (RZV17_03415): peptidoglycan glycosyltransferase [K05837; EC 2.4.99.28]
